RNA processing > organelle machinery > RNA modification > C-to-U RNA editing > PPR-type RNA editing factor activities > RNA editing factor (MEF1)
Tripterygium wilfordii, MapMan bin assignment (PLAZA 5.0)

Identifier: 16.11.3.3.4.3
Parent bin: RNA processing > organelle machinery > RNA modification > C-to-U RNA editing > PPR-type RNA editing factor activities

Genes assigned to this bin (1):
- TWI77G0105
